Organism: Nitrosospira lacus. Proteins placed by automatic annotation (unreviewed entries).

Sub-pathway: glycolate from 2-phosphoglycolate
Step 1 of 1: phosphoglycolate phosphatase (EC 3.1.3.18). Genes: EBAPG3_000220 (A0A1W6SKK4)
  2-phosphoglycolate + H2O = glycolate + phosphate [RHEA:14369]

Pathway: glycolate biosynthesis (organic acid metabolism) in Nitrosospira lacus.
